Spermidine biosynthesis in Amycolatopsis pithecellobii

Class: Amine and polyamine biosynthesis. Proteins placed by automatic annotation (unreviewed entries).

Sub-pathway: spermidine from putrescine
Step 1 of 1: spermidine synthase (EC 2.5.1.16). Genes: speD (GKO32_33980, A0A6N7ZB55)
  S-adenosyl 3-(methylsulfanyl)propylamine + putrescine = S-methyl-5'-thioadenosine + spermidine + H(+) [RHEA:12721]
